# Homologous recombination - Vagococcus luciliae
KEGG pathway vlc03440
Organism: Vagococcus luciliae (Prokaryotes > Bacteria > Bacilli > Vagococcus)
Derived from the reference map by orthology, which does not show that the pathway is active here.
Class: Genetic Information Processing > Replication and repair

Homologous recombination (HR) is essential for the accurate repair of DNA double-strand breaks (DSBs), potentially lethal lesions. HR takes place in the late S-G2 phase of the cell cycle and involves the generation of a single-stranded region of DNA, followed by strand invasion, formation of a Holliday junction, DNA synthesis using the intact strand as a template, branch migration and resolution. It is investigated that RecA/Rad51 family proteins play a central role. The breast cancer susceptibility protein Brca2 and the RecQ helicase BLM (Bloom syndrome mutated) are tumor suppressors that maintain genome integrity, at least in part, through HR.

## Genes
- G314FT_11760: hypothetical protein [K07462; EC 3.1.-.-]
- ssb (G314FT_04980): Single-stranded DNA-binding protein [K03111]
- recF (G314FT_05020): DNA replication and repair protein RecF [K03629]
- recO (G314FT_14430): DNA repair protein RecO [K03584]
- recR (G314FT_12800): Recombination protein RecR [K06187]
- recA (G314FT_01170): Protein RecA [K03553]
- polA (G314FT_15510): DNA polymerase I [K02335; EC 2.7.7.7]
- ruvA (G314FT_08610): Holliday junction ATP-dependent DNA helicase RuvA [K03550]
- ruvB_1 (G314FT_08620): Holliday junction ATP-dependent DNA helicase RuvB [K03551; EC 5.6.2.4]
- recG (G314FT_03320): ATP-dependent DNA helicase RecG [K03655; EC 5.6.2.4]
- recD2 (G314FT_09180): ATP-dependent RecD-like DNA helicase [K03581; EC 3.1.11.5]
- dnaE (G314FT_17240): DNA polymerase III subunit alpha [K02337; EC 2.7.7.7]
- polC_1 (G314FT_12200): DNA polymerase III PolC-type [K03763; EC 2.7.7.7]
- dnaN (G314FT_05050): Beta sliding clamp [K02338; EC 2.7.7.7]
- ruvB_2 (G314FT_12780): Holliday junction ATP-dependent DNA helicase RuvB [K02343; EC 2.7.7.7]
- yqeN (G314FT_12020): putative protein YqeN [K02340; EC 2.7.7.7]
- G314FT_12830: hypothetical protein [K02341; EC 2.7.7.7]
- polC_2 (G314FT_15030): DNA polymerase III PolC-type [K02342; EC 2.7.7.7]
- priA (G314FT_03440): Primosomal protein N' [K04066; EC 5.6.2.4]
